Organism: Macrostomum lignano. Proteins placed by automatic annotation (unreviewed entries).

Sub-pathway: L-arginine from L-ornithine and carbamoyl phosphate
Step 2 of 3: argininosuccinate synthase (EC 6.3.4.5). Genes: A0A1I8G4T2, A0A1I8GT52, BOX15_Mlig018132g2 (A0A267GHP4)
  L-citrulline + L-aspartate + ATP = 2-(N(omega)-L-arginino)succinate + AMP + diphosphate + H(+) [RHEA:10932]

Not placed at a step:
Other members. Genes: A0A1I8HQ75, BOX15_Mlig018132g1 (A0A267H949)

Pathway: L-arginine biosynthesis (amino-acid biosynthesis) in Macrostomum lignano.
